MapMan bin: RNA biosynthesis > DNA-dependent RNA polymerase complexes > RNA polymerase I complex > subunit NRPA3
Species: Solanum lycopersicum
Database: MapMan bin assignment (MapMan store resource 539)
Identifier: 15.1.1.3
Parent bin: RNA biosynthesis > DNA-dependent RNA polymerase complexes > RNA polymerase I complex

Genes assigned to this bin (1):
- LOC101248458 (uncharacterized LOC101248458)
